MapMan bin: Chromatin organisation > DNA methylation
Species: Eragrostis curvula
Database: MapMan bin assignment (PLAZA 5.0)
Identifier: 12.5
Parent bin: Chromatin organisation
Child terms with annotated genes: Chromatin organisation > DNA methylation > RNA-directed DNA methylation (RdDM) pathway (70); Chromatin organisation > DNA methylation > RNA-independent DNA methylation (32); Chromatin organisation > DNA methylation > ROS1-mediated DNA demethylation (7); Chromatin organisation > DNA methylation > cytosine methylation reader activities (17)

Chromatin organisation > DNA methylation > RNA-directed DNA methylation (RdDM) pathway (70):
EJB05_02755, EJB05_02756, EJB05_02791, EJB05_03907, EJB05_05784, EJB05_05794, EJB05_07922, EJB05_08286, EJB05_08289, EJB05_08792, EJB05_09144, EJB05_09187, EJB05_09211, EJB05_10403, EJB05_15936, EJB05_16021, EJB05_16654, EJB05_18017, EJB05_21684, EJB05_21921, EJB05_22926, EJB05_22964, EJB05_23755, EJB05_29716, EJB05_31568,
EJB05_31804, EJB05_32321, EJB05_32364, EJB05_32380, EJB05_32382, EJB05_32383, EJB05_32777, EJB05_32794, EJB05_33667, EJB05_33677, EJB05_33689, EJB05_34609, EJB05_34644, EJB05_35404, EJB05_36097, EJB05_36885, EJB05_37507, EJB05_37524, EJB05_37581, EJB05_40564, EJB05_41591, EJB05_41631, EJB05_42549, EJB05_42639, EJB05_42703,
EJB05_42732, EJB05_44456, EJB05_44795, EJB05_44799, EJB05_44834, EJB05_44844, EJB05_45961, EJB05_46221, EJB05_47570, EJB05_51015, EJB05_51529, EJB05_51546, EJB05_51963, EJB05_51978, EJB05_51982, EJB05_53699, EJB05_54976, EJB05_56354, EJB05_56927, EJB05_57220

Chromatin organisation > DNA methylation > RNA-independent DNA methylation (32):
EJB05_04824, EJB05_33276, EJB05_40279, EJB05_23142, EJB05_48168, EJB05_47190, EJB05_04014, EJB05_42385, EJB05_53991, EJB05_33327, EJB05_57430, EJB05_49787, EJB05_48401, EJB05_49778, EJB05_14399, EJB05_37052, EJB05_15459, EJB05_13228, EJB05_32923, EJB05_14330, EJB05_15420, EJB05_51143, EJB05_56777, EJB05_44712, EJB05_42364,
EJB05_34547, EJB05_34798, EJB05_37038, EJB05_03063, EJB05_17503, EJB05_16380, EJB05_07431

Chromatin organisation > DNA methylation > ROS1-mediated DNA demethylation (7):
EJB05_35773, EJB05_21621, EJB05_16333, EJB05_39668, EJB05_37938, EJB05_24553, EJB05_50762

Chromatin organisation > DNA methylation > cytosine methylation reader activities (17):
EJB05_27001, EJB05_26978, EJB05_48294, EJB05_51492, EJB05_43596, EJB05_56890, EJB05_48293, EJB05_26995, EJB05_54318, EJB05_56889, EJB05_48296, EJB05_05396, EJB05_00257, EJB05_49124, EJB05_35467, EJB05_05404, EJB05_26976
